5-phospho-alpha-D-ribose 1-diphosphate biosynthesis in Mycobacterium heidelbergense

Class: Metabolic intermediate biosynthesis. Proteins placed by automatic annotation (unreviewed entries).

Sub-pathway: 5-phospho-alpha-D-ribose 1-diphosphate from D-ribose 5-phosphate (route I)
Step 1 of 1: ribose-phosphate diphosphokinase (EC 2.7.6.1). Genes: prs (BST25_08545, A0A1X0DQI0)
  D-ribose 5-phosphate + ATP = 5-phospho-alpha-D-ribose 1-diphosphate + AMP + H(+) [RHEA:15609]
